KBase model GCF_000012285.1: Ubiquinone and other terpenoid-quinone biosynthesis
Organism: Sulfolobus acidocaldarius DSM 639
11 reactions and 4 genes.
The model file names no subsystems; reactions are grouped by the subsystem or pathway that their identifiers have in BiGG, VMH, KEGG or MetaCyc, so a group may be only a fragment of its pathway.

1. L-Tyrosine:2-oxoglutarate aminotransferase (rxn00527_c0), EC 2.6.1.1, 2.6.1.5, 2.6.1.57
   2-Oxoglutarate + L-Tyrosine <=> L-Glutamate + p-hydroxyphenylpyruvate  (cytosol)
   Genes: (SACI_RS01215 and SACI_RS08810 and SACI_RS06835) or hisC [SACI_RS07505]

2. (1R,6R)-6-hydroxy-2-succinylcyclohexa-2,4-diene-1-carboxylate hydrolyase (2-succinylbenzoate-forming) (rxn02832_c0), EC 4.2.1.113
   SHCHC => H2O + Succinylbenzoate  (cytosol)

3. O-Succinylbenzoate:CoA ligase (AMP-forming) (rxn02831_c0), EC 6.2.1.26
   ATP + CoA + Succinylbenzoate => PPi + AMP + H+ + Succinylbenzoyl-CoA  (cytosol)

4. O-Succinylbenzoyl-CoA 1,4-dihydroxy-2-naphthoate-lyase (rxn02898_c0), EC 4.1.3.36
   Succinylbenzoyl-CoA => CoA + 1-4-Dihydroxy-2-naphthoate  (cytosol)

5. S-adenosyl-L-methionine:3-(all-trans-octaprenyl)benzene-1,2-diol 2-O-methyltransferase (rxn03395_c0), EC 2.1.1.222
   S-Adenosyl-L-methionine + 2-Octaprenyl-6-hydroxyphenol => S-Adenosyl-homocysteine + H+ + 2-Octaprenyl-6-methoxyphenol  (cytosol)

6. rxn03397_c0, EC 2.1.1.201
   S-Adenosyl-L-methionine + 2-Octaprenyl-6-methoxy-1,4-benzoquinone => S-Adenosyl-homocysteine + H+ + 2-Octaprenyl-3-methyl-6-methoxy-1,4-benzoquinone  (cytosol)

7. 2-Octaprenyl-3-methyl-6-methoxy-1,4-benzoquinone ,NADPH2:oxygen oxidoreductase (rxn04139_c0), EC 1.14.13.-
   NADPH + O2 + H+ + 2-Octaprenyl-3-methyl-6-methoxy-1,4-benzoquinone => H2O + NADP + 2-Octaprenyl-3-methyl-5-hydroxy-6-methoxy-1,4-benzoquinone  (cytosol)

8. 3-demethylubiquinone-9 3-o-methyltransferase (rxn11946_c0), EC 2.1.1.64
   S-Adenosyl-L-methionine + 2-Octaprenyl-3-methyl-5-hydroxy-6-methoxy-1,4-benzoquinone => S-Adenosyl-homocysteine + H+ + Ubiquinone-8  (cytosol)

9. all-trans-octaprenyl-diphosphate:4-hydroxybenzoate 3-octaprenyltransferase (rxn03893_c0), EC 2.5.1.-, 2.5.1.39
   4-Hydroxybenzoate + Farnesylfarnesylgeraniol => PPi + H+ + 3-Octaprenyl-4-hydroxybenzoate  (cytosol)

10. 3-octaprenyl-4-hydroxybenzoate carboxy-lyase (rxn03393_c0), EC 4.1.1.-
   H+ + 3-Octaprenyl-4-hydroxybenzoate => CO2 + 2-Octaprenylphenol  (cytosol)

11. Chorismate hydroxymutase (rxn01258_c0), EC 5.4.4.2, 5.4.99.6
   Chorismate => Isochorismate  (cytosol)

Genes: SACI_RS01215, SACI_RS08810, SACI_RS06835, hisC